Coenzyme F0 biosynthesis in candidate division MSBL1 archaeon SCGC-AAA259J03

Class: Cofactor biosynthesis. Proteins placed by automatic annotation (unreviewed entries).

Member: 5-amino-6-(D-ribitylamino)uracil--L-tyrosine 4-hydroxyphenyl transferase (EC 2.5.1.147). Genes: cofH (AKJ39_04275, A0A656YV13)
  5-amino-6-(D-ribitylamino)uracil + L-tyrosine + S-adenosyl-L-methionine = 5-amino-5-(4-hydroxybenzyl)-6-(D-ribitylimino)-5,6-dihydrouracil + 2-iminoacetate + 5'-deoxyadenosine + L-methionine + H(+) [RHEA:55200]
